Selenocysteinyl-tRNA(Sec) biosynthesis in Pigmentiphaga kullae

Class: Aminoacyl-tRNA biosynthesis. Proteins placed by automatic annotation (unreviewed entries).

Sub-pathway: L-seryl-tRNA(Sec) from L-serine and tRNA(Sec)
Step 1 of 1: serine--tRNA ligase (EC 6.1.1.11). Genes: serS (EV675_2783, A0A4Q7NND6)
  tRNA(Sec) + L-serine + ATP = L-seryl-tRNA(Sec) + AMP + diphosphate + H(+) [RHEA:42580]
  tRNA(Ser) + L-serine + ATP = L-seryl-tRNA(Ser) + AMP + diphosphate + H(+) [RHEA:12292]
